VIM
Organism: Equus caballus

Receptors in cell-cell communication lists:
CD44 (CD44 antigen): listed by ConnectomeDB2025; inferred from the human pair; PMID 22216242